Vesicle trafficking > anterograde trafficking > vacuolar protein sorting
Glycine max, MapMan bin assignment (MapMan store resource 533)

Identifier: 22.1.4
Parent bin: Vesicle trafficking > anterograde trafficking
Child terms with annotated genes: Vesicle trafficking > anterograde trafficking > vacuolar protein sorting > lytic vacuole sorting receptor (VSR) (10); Vesicle trafficking > anterograde trafficking > vacuolar protein sorting > storage vacuole sorting receptor (RMR) (2); Vesicle trafficking > anterograde trafficking > vacuolar protein sorting > regulatory protein (COV1) (5); Vesicle trafficking > anterograde trafficking > vacuolar protein sorting > co-chaperone (GRV2) (2)

Vesicle trafficking > anterograde trafficking > vacuolar protein sorting > lytic vacuole sorting receptor (VSR) (10):
LOC100790467, LOC100803958, LOC100800382, LOC100820115, LOC100815266, LOC100807869, LOC100776184, LOC100807514, LOC100806422, LOC100777949

Vesicle trafficking > anterograde trafficking > vacuolar protein sorting > storage vacuole sorting receptor (RMR) (2):
- LOC100791248 (receptor homology region, transmembrane domain- and RING domain-containing protein 2)
- LOC100793048 (receptor homology region, transmembrane domain- and RING domain-containing protein 2)

Vesicle trafficking > anterograde trafficking > vacuolar protein sorting > regulatory protein (COV1) (5):
- LOC100801920 (protein LIKE COV 2)
- LOC100804577 (protein LIKE COV 3)
- LOC100305375 (uncharacterized LOC100305375)
- LOC100800188 (protein LIKE COV 1)
- LOC100792693 (uncharacterized LOC100792693)

Vesicle trafficking > anterograde trafficking > vacuolar protein sorting > co-chaperone (GRV2) (2):
LOC100788219, LOC100805259
